Pantothenate and CoA biosynthesis - Arcobacter porcinus
KEGG pathway apoc00770
Organism: Arcobacter porcinus (Prokaryotes > Bacteria > Campylobacterota > Arcobacter)
The steps and any description are KEGG's general ones. This genome's genes are matched to them by orthology.
Class: Metabolism > Metabolism of cofactors and vitamins

[Coenzyme A biosynthesis, pantothenate => CoA (module M00120, complete in this genome)]
1. Pantothenate => D-4'-Phosphopantothenate. ATP + Pantothenate <=> ADP + D-4'-Phosphopantothenate (R03018, EC 2.7.1.33). Catalysed by type III pantothenate kinase: coaX (APORC_1829).
2. D-4'-Phosphopantothenate => (R)-4'-Phosphopantothenoyl-L-cysteine. CTP + D-4'-Phosphopantothenate + L-Cysteine <=> CMP + Diphosphate + (R)-4'-Phosphopantothenoyl-L-cysteine (R04231, EC 6.3.2.5). Catalysed by phosphopantothenoylcysteine decarboxylase / phosphopantothenate---cysteine ligase: dfp (APORC_1971).
3. (R)-4'-Phosphopantothenoyl-L-cysteine => Pantetheine 4'-phosphate. (R)-4'-Phosphopantothenoyl-L-cysteine <=> Pantetheine 4'-phosphate + CO2 (R03269, EC 4.1.1.36). Catalysed by phosphopantothenoylcysteine decarboxylase / phosphopantothenate---cysteine ligase: dfp.
4. Pantetheine 4'-phosphate <=> Dephospho-CoA. ATP + Pantetheine 4'-phosphate <=> Diphosphate + Dephospho-CoA (R03035, EC 2.7.7.3). Catalysed by pantetheine-phosphate adenylyltransferase: coaD (APORC_0585).
5. Dephospho-CoA => CoA. ATP + Dephospho-CoA <=> ADP + CoA (R00130, EC 2.7.1.24). Catalysed by dephospho-CoA kinase: coaE (APORC_0105).

[Pantothenate biosynthesis, valine/L-aspartate => pantothenate (module M00119, partly present)]
1. L-Valine <=> 3-Methyl-2-oxobutanoic acid. L-Valine + 2-Oxoglutarate <=> 3-Methyl-2-oxobutanoic acid + L-Glutamate (R01214, EC 2.6.1.42). Catalysed by branched-chain amino acid aminotransferase: ilvE (APORC_0135).
2. 3-Methyl-2-oxobutanoic acid => 2-Dehydropantoate. 5,10-Methylenetetrahydrofolate + 3-Methyl-2-oxobutanoic acid + H2O <=> Tetrahydrofolate + 2-Dehydropantoate (R01226, EC 2.1.2.11). Catalysed by 3-methyl-2-oxobutanoate hydroxymethyltransferase: panB (APORC_1387).
3. 2-Dehydropantoate <=> (R)-Pantoate. Reaction R02472. No gene is listed for this step.
4. New starting compound: L-Aspartate => beta-Alanine. L-Aspartate <=> beta-Alanine + CO2 (R00489, EC 4.1.1.11). Catalysed by aspartate 1-decarboxylase: panD (APORC_1686).
5. (R)-Pantoate + beta-Alanine => Pantothenate. ATP + (R)-Pantoate + beta-Alanine <=> AMP + Diphosphate + Pantothenate (R02473, EC 6.3.2.1). Catalysed by pantoate--beta-alanine ligase: panC (APORC_0238).

[Further reactions]
  CoA + Apo-[acyl-carrier protein] => Acyl-carrier protein + Adenosine 3',5'-bisphosphate. CoA + Apo-[acyl-carrier protein] <=> Adenosine 3',5'-bisphosphate + Acyl-carrier protein (R01625, EC 2.7.8.7). Catalysed by holo-[acyl-carrier protein] synthase: acpS (APORC_0240).
  Pyruvate => (S)-2-Acetolactate. (S)-2-Acetolactate + CO2 <=> 2 Pyruvate (R00226, EC 2.2.1.6). Catalysed by acetolactate synthase I/II/III large subunit: ilvI (APORC_1098), als (APORC_2039); acetolactate synthase I/III small subunit: ilvH (APORC_1097).
  (S)-2-Acetolactate => (R)-2,3-Dihydroxy-3-methylbutanoate. (R)-2,3-Dihydroxy-3-methylbutanoate + NADP+ <=> (S)-2-Acetolactate + NADPH + H+ (R04439, EC 1.1.1.86). Catalysed by ketol-acid reductoisomerase: ilvC (APORC_1887).
  (R)-2,3-Dihydroxy-3-methylbutanoate => 3-Methyl-2-oxobutanoic acid. (R)-2,3-Dihydroxy-3-methylbutanoate <=> 3-Methyl-2-oxobutanoic acid + H2O (R04441, EC 4.2.1.9). Catalysed by dihydroxy-acid dehydratase: ilvD (APORC_1900).
  Pantetheine => Pantetheine 4'-phosphate. ATP + Pantetheine <=> ADP + Pantetheine 4'-phosphate (R02971, EC 2.7.1.33). Catalysed by type III pantothenate kinase: coaX.
  N-((R)-Pantothenoyl)-L-cysteine => (R)-4'-Phosphopantothenoyl-L-cysteine. ATP + N-((R)-Pantothenoyl)-L-cysteine <=> ADP + (R)-4'-Phosphopantothenoyl-L-cysteine (R04391, EC 2.7.1.33). Catalysed by type III pantothenate kinase: coaX.

[Modules complete in this genome]
  Valine/isoleucine biosynthesis, pyruvate => valine / 2-oxobutanoate => isoleucine (M00019)
  Coenzyme A biosynthesis, pantothenate => CoA (M00120)
